One subsystem of KBase model GCF_000025285.1, a genome-scale metabolic model of Archaeoglobus profundus DSM 5631: 7 reactions and 9 genes.
The model file names no subsystems; reactions are grouped by the subsystem or pathway that their identifiers have in BiGG, VMH, KEGG or MetaCyc, so a group may be only a fragment of its pathway.

1. D-Fructose-1,6-bisphosphate 1-phosphohydrolase, EC 3.1.3.11
   H2O + D-fructose-1,6-bisphosphate <=> Phosphate + D-fructose-6-phosphate  (cytosol)
   Genes: fbp [ARCPR_RS06300]

2. D-arabino-hex-3-ulose-6-phosphate isomerase, EC 5.3.1.27
   D-arabino-6-Phospho-hex-3-ulose <=> D-fructose-6-phosphate  (cytosol)
   Genes: hxlB [ARCPR_RS03465]

3. Coenzyme B:coenzyme M:methanophenazine oxidoreductase, EC 1.8.98.1
   H+ + CoM-S-S-CoB + Dihydromethanophenazine => CoM + HTP + Methanophenazine  (cytosol)
   Genes: ARCPR_RS07760 or (ARCPR_RS07770 and ARCPR_RS06320 and ARCPR_RS05320)

4. 5,10-Methylenetetrahydromethanopterin:coenzyme-F420 oxidoreductase, EC 1.12.98.2, 1.5.98.1, 1.5.99.9
   H+ + Coenzyme F420 + 5,10-Methylenetetrahydromethanopterin <=> Reduced coenzyme F420 + 5,10-Methenyltetrahydromethanopterin  (cytosol)
   Genes: ARCPR_RS07935

5. 5,10-Methenyltetrahydromethanopterin 10-hydrolase (decyclizing), EC 3.5.4.27
   H2O + 5,10-Methenyltetrahydromethanopterin <=> H+ + 5-Formyl-H4MPT  (cytosol)
   Genes: mch [ARCPR_RS04945]

6. Formylmethanofuran:5,6,7,8-tetrahydromethanopterin 5-formyltransferase, EC 2.3.1.101
   Methanofuran + 5-Formyl-H4MPT => H+ + Formylmethanofuran + H4MPT  (cytosol)
   Genes: ARCPR_RS00795

7. D-fructose-1,6-bisphosphate D-glyceraldehyde-3-phosphate-lyase (glycerone-phosphate-forming), EC 4.1.2.13
   D-fructose-1,6-bisphosphate => Glycerone-phosphate + Glyceraldehyde3-phosphate  (cytosol)

Genes: fbp, ARCPR_RS07760, ARCPR_RS07770, ARCPR_RS06320, ARCPR_RS05320, ARCPR_RS00795, hxlB, ARCPR_RS07935, mch

Subsystem: Methane metabolism